Lacticaseibacillus casei LMG 24099

Carbohydrate-active enzymes of this genome, by CAZy family (locus or protein name [GenBank protein]).
Taxonomy ID: 1582
Lineage: cellular organisms; Bacteria; Bacillati; Bacillota; Bacilli; Lactobacillales; Lactobacillaceae; Lacticaseibacillus
Glycoside Hydrolases (GH) in 58 proteins; GlycosylTransferases (GT) in 45 proteins; Polysaccharide Lyases (PL) in 2 proteins; Carbohydrate Esterases (CE) in 3 proteins; Carbohydrate-Binding Modules (CBM) in 6 proteins

GH1 (9): RWA16_01910 [WNX27931.1]; RWA16_02710 [WNX28081.1]; RWA16_10150 [WNX26774.1]; RWA16_12815 [WNX27265.1]; RWA16_01390 (LacG) [WNX27833.1]; RWA16_05260 [WNX28527.1]; RWA16_02770 (LacG) [WNX28093.1]; RWA16_01935 [WNX27935.1]; RWA16_13365 [WNX29004.1]
GH2 (2): RWA16_00165 (UidA) [WNX27600.1]; RWA16_01995 (EbgA) [WNX27947.1]
GH3 (2): RWA16_03005 [WNX28137.1]; RWA16_04980 [WNX28474.1]
GH4 (1): RWA16_13150 [WNX27329.1]
GH13 (5): RWA16_02095 [WNX28919.1]; RWA16_09360 [WNX26628.1]; RWA16_02545 (TreC) [WNX28923.1]; RWA16_12950 [WNX27291.1]; RWA16_09750 [WNX26699.1]
GH18 (1): RWA16_12800 [WNX27262.1]
GH20 (1): RWA16_01425 [WNX27840.1]
GH25 (3): RWA16_09230 [WNX26603.1]; RWA16_05025 [WNX28483.1]; RWA16_02030 [WNX27954.1]
GH25+CBM50 (1): RWA16_04095 [WNX28311.1]
GH29 (2): RWA16_13515 [WNX27400.1]; RWA16_12625 [WNX27227.1]
GH30 (1): RWA16_00205 [WNX27608.1]
GH31 (1): RWA16_02085 [WNX27965.1]
GH31+CBM32 (1): RWA16_13575 [WNX27412.1]
GH32 (1): RWA16_09760 [WNX26701.1]
GH35 (1): RWA16_01465 [WNX27848.1]
GH36 (2): RWA16_04850 [WNX28449.1]; RWA16_09620 [WNX26676.1]
GH38 (3): RWA16_12335 [WNX27171.1]; RWA16_01730 [WNX27897.1]; RWA16_12830 [WNX27268.1]
GH43 (1): RWA16_13815 [WNX27459.1]
GH43+CBM32 (1): RWA16_01370 [WNX27829.1]
GH59 (2): RWA16_00240 [WNX27615.1]; RWA16_00170 [WNX27601.1]
GH63 (1): RWA16_02010 [WNX27950.1]
GH65 (1): RWA16_04590 [WNX28399.1]
GH73 (1): RWA16_05310 [WNX28537.1]
GH78 (1): RWA16_11400 [WNX27008.1]
GH88 (1): RWA16_13000 [WNX27301.1]
GH105 (1): RWA16_13045 [WNX27309.1]
GH115 (1): RWA16_13830 (fragment) [WNX27462.1]
GH125 (1): RWA16_12825 [WNX27267.1]
GH127 (2): RWA16_06170 (fragment) [WNX28695.1]; RWA16_06175 (fragment) [WNX28696.1]
GH136 (1): RWA16_12960 [WNX27293.1]
GH170 (3): RWA16_00590 [WNX27679.1]; RWA16_09600 [WNX26672.1]; RWA16_13905 [WNX27476.1]
GHnc (1): RWA16_00435 [WNX29011.1]
GT2 (10): RWA16_09270 [WNX26611.1]; RWA16_02755 [WNX28090.1]; RWA16_09245 [WNX26606.1]; RWA16_05285 [WNX28532.1]; RWA16_01245 [WNX27807.1]; RWA16_01020 [WNX27763.1]; RWA16_09215 [WNX26601.1]; RWA16_05110 [WNX28499.1]; RWA16_03040 [WNX28144.1]; RWA16_09470 [WNX26647.1]
GT4 (14): RWA16_03770 [WNX28254.1]; RWA16_05145 (Asp1) [WNX28505.1]; RWA16_05160 [WNX28508.1]; RWA16_09460 [WNX26645.1]; RWA16_11545 [WNX27034.1]; RWA16_03765 [WNX28253.1]; RWA16_05155 [WNX28507.1]; RWA16_11550 [WNX27035.1]; RWA16_09210 [WNX26600.1]; RWA16_09475 [WNX26648.1]; RWA16_05215 [WNX28518.1]; RWA16_05390 [WNX28552.1]; RWA16_14160 [WNX27526.1]; RWA16_05140 [WNX28504.1]
GT5 (1): RWA16_09370 (GlgA) [WNX26630.1]
GT8 (3): RWA16_04840 [WNX28447.1]; RWA16_05125 [WNX28502.1]; RWA16_04835 [WNX28446.1]
GT28 (1): RWA16_06005 (MurG) [WNX28665.1]
GT32 (1): RWA16_09265 [WNX26610.1]
GT35 (1): RWA16_09365 [WNX26629.1]
GT51 (3): RWA16_06990 [WNX28854.1]; RWA16_03505 [WNX28230.1]; RWA16_08165 [WNX26409.1]
GT111 (1): RWA16_09480 [WNX26649.1]
GT113 (5): RWA16_09465 [WNX26646.1]; RWA16_05170 [WNX28510.1]; RWA16_05180 [WNX28512.1]; RWA16_05175 [WNX28511.1]; RWA16_05185 [WNX28513.1]
GT119 (2): RWA16_06230 [WNX28707.1]; RWA16_05580 [WNX28587.1]
GT122 (1): RWA16_09190 [WNX26596.1]
GT125 (1): RWA16_09495 [WNX26652.1]
GTnc (1): RWA16_11505 [WNX27026.1]
PL8 (1): RWA16_13050 [WNX27310.1]
PL12 (1): RWA16_12970 [WNX27295.1]
CE4 (1): RWA16_09180 [WNX26594.1]
CE9 (2): RWA16_08535 (NagA) [WNX26478.1]; RWA16_01460 (NagA) [WNX27847.1]
CBM34+GH13 (1): RWA16_04585 [WNX28398.1]
CBM48+GH13 (1): RWA16_09385 (GlgB) [WNX26633.1]
CBM50 (1): RWA16_06510 [WNX28761.1]